Glycerol degradation I

Organism: Corymbia citriodora
Source: Plant Reactome R-CCI-1119321; GO: glycerol catabolic process (GO:0019563)

Inferred computationally, by protein orthology, from the curated rice pathway; names of forms and residue numbers follow that pathway's proteins.

Part of: Carbohydrate metabolism

Steps in order:

Step 1. Glycerol kinase
Inputs: ATP + Glycerol
Outputs: ADP + G3P
Takes place in: cytosol
Enzyme or catalyst: glycerol kinase, glycerol kinase activity (EC 2.7.1.30)
Where:
  G3P = sn-glycerol 3-phosphate(2-)
  glycerol kinase = any of Homologues of FGGY family of carbohydrate kinases (LOC_OS04G55410), gene-BT93_C0006
  Homologues of FGGY family of carbohydrate kinases (LOC_OS04G55410) = any of gene-BT93_F2249, gene-BT93_J2038
Followed by: step 2

Step 2. Glycerol-3-phosphate dehydrogenase
Inputs: G3P + ubiquinone
Outputs: DHAP + ubiquinol
Takes place in: cytosol
Enzyme or catalyst: gene-BT93_G1899, glycerol-3-phosphate dehydrogenase (quinone) activity (EC 1.1.5.3)
Where:
  ubiquinone = ubiquinones
  DHAP = glycerone phosphate(2-)

Participating genes (4): gene-BT93_C0006, gene-BT93_F2249, gene-BT93_G1899, gene-BT93_J2038